Organism: Silicimonas algicola KC90, genome GCF_003970735.1 (Alphaproteobacteria); 2 of 11 orthologous groups of one pathway present.

- ThiE, Thiamine monophosphate synthase (COG0352; EC 2.5.1.3): EF888_RS13650 (WP_109758069.1, 206 aa)
- ThiN, Thiamine pyrophosphokinase (COG1564; EC 2.7.6.2): EF888_RS19060 (WP_241239740.1, 233 aa)
Not found in this genome: ThiC (COG0422), ThiD (COG0351), ThiS (COG2104), ThiI (COG0301), ThiG (COG2022), ThiH (COG1060), ThiL (COG0611), ThiM (COG2145), ThiR (COG1992)

Pathway or system: Thiamine biosynthesis.
